A KEGG organism pathway
Organism: Sodalis praecaptivus (Prokaryotes > Bacteria > Enterobacteria > Sodalis)
Genes are placed on KEGG's reference pathway by orthology. The organism may not use every step.

## Reactions
  Anthraniloyl-CoA => 2-Methylquinolin-4-ol. Anthraniloyl-CoA + 2 Malonyl-CoA <=> 2-Methylquinolin-4-ol + 3 CO2 + 3 CoA (R12049, EC 2.3.1.-). Catalysed by acyl carrier protein: acpP (Sant_2477), acpM (Sant_3180).
  Phosphoenolpyruvate <=> 3-Phosphonopyruvate (R00661, EC 5.4.2.9). Catalysed by phosphoenolpyruvate phosphomutase: pepM (Sant_3984).

Name of this pathway: Biosynthesis of various antibiotics - Sodalis praecaptivus
KEGG pathway sod00998
Class: Metabolism > Biosynthesis of other secondary metabolites
